Carbohydrate-active enzymes of one genome, by CAZy family (locus or protein name [GenBank protein]).
Glycoside Hydrolases (GH) in 380 proteins; GlycosylTransferases (GT) in 485 proteins; Polysaccharide Lyases (PL) in 29 proteins; Carbohydrate Esterases (CE) in 67 proteins; Auxiliary Activitys (AA) in 60 proteins; Carbohydrate-Binding Modules (CBM) in 128 proteins

GT8 (40): AHQ_LOCUS9515 [CAO2824356.1]; AHQ_LOCUS20499 [CAO2837621.1]; AHQ_LOCUS19611 [CAO2836560.1]; AHQ_LOCUS3775 [CAO2817339.1]; AHQ_LOCUS11312 [CAO2826534.1]; AHQ_LOCUS10262 [CAO2825244.1]; AHQ_LOCUS19981 [CAO2837007.1]; AHQ_LOCUS19126 [CAO2835975.1]; AHQ_LOCUS11914 [CAO2827250.1]; AHQ_LOCUS18307 [CAO2834994.1]; AHQ_LOCUS19703 (fragment) [CAO2836676.1]; AHQ_LOCUS13501 [CAO2829161.1]; AHQ_LOCUS14224 [CAO2830047.1]; AHQ_LOCUS21937 [CAO2839332.1]; AHQ_LOCUS9567 [CAO2824422.1]; AHQ_LOCUS5830 [CAO2819860.1]; AHQ_LOCUS15864 [CAO2832047.1]; AHQ_LOCUS14618 (fragment) [CAO2830524.1]; AHQ_LOCUS8873 [CAO2823561.1]; AHQ_LOCUS22451 [CAO2839957.1]; AHQ_LOCUS6415 [CAO2820583.1]; AHQ_LOCUS16434 (fragment) [CAO2832720.1]; AHQ_LOCUS2505 [CAO2815752.1]; AHQ_LOCUS5003 [CAO2818829.1]; AHQ_LOCUS2992 [CAO2816352.1]; AHQ_LOCUS6290 [CAO2820429.1]; AHQ_LOCUS4491 [CAO2818190.1]; AHQ_LOCUS4198 [CAO2817821.1]; AHQ_LOCUS14439 [CAO2830319.1]; AHQ_LOCUS19701 (fragment) [CAO2836673.1]; AHQ_LOCUS17715 (fragment) [CAO2834286.1]; AHQ_LOCUS4690 [CAO2818445.1]; AHQ_LOCUS2647 [CAO2815929.1]; AHQ_LOCUS15061 [CAO2831057.1]; AHQ_LOCUS17067 [CAO2833493.1]; AHQ_LOCUS13464 [CAO2829111.1]; AHQ_LOCUS17487 [CAO2834011.1]; AHQ_LOCUS12891 [CAO2828412.1]; AHQ_LOCUS20500 [CAO2837622.1]; AHQ_LOCUS11610 [CAO2826880.1]
GT10 (2): AHQ_LOCUS18565 [CAO2835305.1]; AHQ_LOCUS636 [CAO2813516.1]
GT13 (1): AHQ_LOCUS954 [CAO2813890.1]
GT14 (10): AHQ_LOCUS8532 [CAO2823119.1]; AHQ_LOCUS23548 [CAO2841298.1]; AHQ_LOCUS6666 [CAO2820884.1]; AHQ_LOCUS6328 [CAO2820478.1]; AHQ_LOCUS16984 [CAO2833394.1]; AHQ_LOCUS19250 [CAO2836123.1]; AHQ_LOCUS7621 [CAO2822041.1]; AHQ_LOCUS14305 [CAO2830153.1]; AHQ_LOCUS22133 [CAO2839566.1]; AHQ_LOCUS8145 [CAO2822667.1]
GT16 (1): AHQ_LOCUS141 [CAO2812925.1]
GT17 (4): AHQ_LOCUS8105 [CAO2822623.1]; AHQ_LOCUS13616 [CAO2829298.1]; AHQ_LOCUS13264 [CAO2828866.1]; AHQ_LOCUS13016 [CAO2828570.1]
GT19 (1): AHQ_LOCUS51 [CAO2812814.1]
GT20 (9): AHQ_LOCUS13565 [CAO2829239.1]; AHQ_LOCUS13216 [CAO2828807.1]; AHQ_LOCUS8457 [CAO2823028.1]; AHQ_LOCUS5651 [CAO2819634.1]; AHQ_LOCUS4285 (fragment) [CAO2817931.1]; AHQ_LOCUS415 [CAO2813259.1]; AHQ_LOCUS16892 [CAO2833279.1]; AHQ_LOCUS19427 [CAO2836332.1]; AHQ_LOCUS16063 [CAO2832284.1]
GT21 (1): AHQ_LOCUS8355 [CAO2822905.1]
GT22 (3): AHQ_LOCUS19333 [CAO2836224.1]; AHQ_LOCUS17555 [CAO2834090.1]; AHQ_LOCUS18533 [CAO2835268.1]
GT24 (1): AHQ_LOCUS16724 [CAO2833073.1]
GT28 (3): AHQ_LOCUS6243 [CAO2820370.1]; AHQ_LOCUS4427 [CAO2818117.1]; AHQ_LOCUS23427 [CAO2841160.1]
GT29 (3): AHQ_LOCUS21121 [CAO2838354.1]; AHQ_LOCUS22597 [CAO2840136.1]; AHQ_LOCUS13935 [CAO2829684.1]
GT30 (1): AHQ_LOCUS9310 [CAO2824102.1]
GT31 (27): AHQ_LOCUS11479 [CAO2826726.1]; AHQ_LOCUS9904 [CAO2824820.1]; AHQ_LOCUS23080 [CAO2840749.1]; AHQ_LOCUS19390 [CAO2836291.1]; AHQ_LOCUS5421 [CAO2819363.1]; AHQ_LOCUS23925 [CAO2841747.1]; AHQ_LOCUS24255 [CAO2842171.1]; AHQ_LOCUS18080 [CAO2834725.1]; AHQ_LOCUS11159 [CAO2826328.1]; AHQ_LOCUS21151 [CAO2838391.1]; AHQ_LOCUS5268 [CAO2819161.1]; AHQ_LOCUS5222 [CAO2819101.1]; AHQ_LOCUS13479 [CAO2829131.1]; AHQ_LOCUS24544 [CAO2842535.1]; AHQ_LOCUS18804 (fragment) [CAO2835578.1]; AHQ_LOCUS10511 [CAO2825541.1]; AHQ_LOCUS10766 [CAO2825852.1]; AHQ_LOCUS21398 (fragment) [CAO2838693.1]; AHQ_LOCUS19120 [CAO2835967.1]; AHQ_LOCUS4874 [CAO2818661.1]; AHQ_LOCUS13191 [CAO2828780.1]; AHQ_LOCUS19320 [CAO2836210.1]; AHQ_LOCUS17836 [CAO2834433.1]; AHQ_LOCUS20537 [CAO2837669.1]; AHQ_LOCUS17130 [CAO2833568.1]; AHQ_LOCUS3268 [CAO2816696.1]; AHQ_LOCUS426 [CAO2813276.1]
GT32 (5): AHQ_LOCUS705 [CAO2813599.1]; AHQ_LOCUS706 [CAO2813600.1]; AHQ_LOCUS2578 [CAO2815847.1]; AHQ_LOCUS24650 [CAO2842665.1]; AHQ_LOCUS11169 [CAO2826339.1]
GT33 (1): AHQ_LOCUS73 [CAO2812848.1]
GT34 (8): AHQ_LOCUS14528 [CAO2830420.1]; AHQ_LOCUS20872 [CAO2838046.1]; AHQ_LOCUS13157 [CAO2828744.1]; AHQ_LOCUS12681 [CAO2828162.1]; AHQ_LOCUS13812 [CAO2829539.1]; AHQ_LOCUS4782 [CAO2818556.1]; AHQ_LOCUS22272 (fragment) [CAO2839735.1]; AHQ_LOCUS11563 [CAO2826819.1]
GT35 (3): AHQ_LOCUS23113 [CAO2840792.1]; AHQ_LOCUS14365 [CAO2830232.1]; AHQ_LOCUS2996 [CAO2816356.1]
GT37 (4): AHQ_LOCUS13166 [CAO2828753.1]; AHQ_LOCUS5901 (fragment) [CAO2819944.1]; AHQ_LOCUS13825 [CAO2829554.1]; AHQ_LOCUS5899 [CAO2819942.1]
GT41 (2): AHQ_LOCUS7946 [CAO2822432.1]; AHQ_LOCUS11338 [CAO2826566.1]
GT43 (6): AHQ_LOCUS3359 [CAO2816814.1]; AHQ_LOCUS9421 [CAO2824247.1]; AHQ_LOCUS17378 (fragment) [CAO2833873.1]; AHQ_LOCUS22121 [CAO2839549.1]; AHQ_LOCUS10856 [CAO2825952.1]; AHQ_LOCUS14967 [CAO2830944.1]
GT47 (42): AHQ_LOCUS22331 [CAO2839803.1]; AHQ_LOCUS24039 (fragment) [CAO2841894.1]; AHQ_LOCUS9482 [CAO2824320.1]; AHQ_LOCUS5795 [CAO2819818.1]; AHQ_LOCUS15352 [CAO2831422.1]; AHQ_LOCUS11651 [CAO2826930.1]; AHQ_LOCUS10753 [CAO2825837.1]; AHQ_LOCUS21825 [CAO2839201.1]; AHQ_LOCUS17480 [CAO2834002.1]; AHQ_LOCUS4633 [CAO2818368.1]; AHQ_LOCUS24038 [CAO2841892.1]; AHQ_LOCUS10754 [CAO2825838.1]; AHQ_LOCUS3621 [CAO2817138.1]; AHQ_LOCUS23444 [CAO2841178.1]; AHQ_LOCUS15624 [CAO2831761.1]; AHQ_LOCUS13367 [CAO2828995.1]; AHQ_LOCUS4800 [CAO2818577.1]; AHQ_LOCUS16998 [CAO2833411.1]; AHQ_LOCUS15353 (fragment) [CAO2831423.1]; AHQ_LOCUS8341 [CAO2822891.1]; AHQ_LOCUS7320 [CAO2821646.1]; AHQ_LOCUS3444 [CAO2816923.1]; AHQ_LOCUS22970 [CAO2840610.1]; AHQ_LOCUS23443 [CAO2841177.1]; AHQ_LOCUS24231 [CAO2842142.1]; AHQ_LOCUS5860 [CAO2819897.1]; AHQ_LOCUS5859 [CAO2819896.1]; AHQ_LOCUS8340 [CAO2822890.1]; AHQ_LOCUS11537 [CAO2826790.1]; AHQ_LOCUS217 [CAO2813017.1]; AHQ_LOCUS10025 (fragment) [CAO2824964.1]; AHQ_LOCUS5520 [CAO2819489.1]; AHQ_LOCUS21827 (fragment) [CAO2839203.1]; AHQ_LOCUS23026 [CAO2840677.1]; AHQ_LOCUS21636 (fragment) [CAO2838973.1]; AHQ_LOCUS18089 [CAO2834734.1]; AHQ_LOCUS22020 [CAO2839433.1]; AHQ_LOCUS10878 [CAO2825979.1]; AHQ_LOCUS10524 [CAO2825555.1]; AHQ_LOCUS13965 [CAO2829722.1]; AHQ_LOCUS12456 [CAO2827892.1]; AHQ_LOCUS6159 [CAO2820265.1]
GT48 (11): AHQ_LOCUS24807 [CAO2842853.1]; AHQ_LOCUS16875 [CAO2833258.1]; AHQ_LOCUS16821 [CAO2833194.1]; AHQ_LOCUS16593 [CAO2832903.1]; AHQ_LOCUS9823 [CAO2824721.1]; AHQ_LOCUS1203 [CAO2814181.1]; AHQ_LOCUS65 [CAO2812837.1]; AHQ_LOCUS20136 [CAO2837193.1]; AHQ_LOCUS12272 [CAO2827675.1]; AHQ_LOCUS9106 [CAO2823852.1]; AHQ_LOCUS16592 [CAO2832901.1]
GT50 (1): AHQ_LOCUS13757 [CAO2829475.1]
GT57 (2): AHQ_LOCUS18503 [CAO2835233.1]; AHQ_LOCUS10411 [CAO2825423.1]
GT58 (1): AHQ_LOCUS10355 (fragment) [CAO2825356.1]
GT59 (1): AHQ_LOCUS7878 [CAO2822350.1]
GT61 (10): AHQ_LOCUS7786 [CAO2822234.1]; AHQ_LOCUS17189 [CAO2833642.1]; AHQ_LOCUS19066 [CAO2835900.1]; AHQ_LOCUS13793 [CAO2829517.1]; AHQ_LOCUS16671 [CAO2833003.1]; AHQ_LOCUS18888 [CAO2835689.1]; AHQ_LOCUS13800 (fragment) [CAO2829525.1]; AHQ_LOCUS13147 [CAO2828730.1]; AHQ_LOCUS19065 (fragment) [CAO2835899.1]; AHQ_LOCUS7855 (fragment) [CAO2822324.1]
GT64 (4): AHQ_LOCUS3198 [CAO2816610.1]; AHQ_LOCUS10593 [CAO2825642.1]; AHQ_LOCUS21626 [CAO2838963.1]; AHQ_LOCUS16836 [CAO2833212.1]
GT66 (2): AHQ_LOCUS24035 [CAO2841885.1]; AHQ_LOCUS8669 [CAO2823295.1]
GT75 (7): AHQ_LOCUS3749 [CAO2817304.1]; AHQ_LOCUS11607 [CAO2826877.1]; AHQ_LOCUS20455 [CAO2837568.1]; AHQ_LOCUS7778 [CAO2822223.1]; AHQ_LOCUS4695 [CAO2818450.1]; AHQ_LOCUS15610 [CAO2831741.1]; AHQ_LOCUS10298 [CAO2825283.1]
GT76 (1): AHQ_LOCUS20121 [CAO2837173.1]
GT77 (11): AHQ_LOCUS20477 [CAO2837596.1]; AHQ_LOCUS18774 [CAO2835546.1]; AHQ_LOCUS2039 [CAO2815184.1]; AHQ_LOCUS2038 [CAO2815183.1]; AHQ_LOCUS13619 [CAO2829303.1]; AHQ_LOCUS15096 [CAO2831097.1]; AHQ_LOCUS18504 [CAO2835234.1]; AHQ_LOCUS2040 [CAO2815185.1]; AHQ_LOCUS6005 [CAO2820080.1]; AHQ_LOCUS16272 [CAO2832535.1]; AHQ_LOCUS631 [CAO2813510.1]
GT95 (5): AHQ_LOCUS20300 [CAO2837381.1]; AHQ_LOCUS10775 [CAO2825862.1]; AHQ_LOCUS2827 [CAO2816139.1]; AHQ_LOCUS3433 [CAO2816908.1]; AHQ_LOCUS20299 [CAO2837380.1]
GT96+GT96 (2): AHQ_LOCUS4386 [CAO2818060.1]; AHQ_LOCUS5662 [CAO2819648.1]
GT106 (38): AHQ_LOCUS17742 [CAO2834314.1]; AHQ_LOCUS16673 [CAO2833006.1]; AHQ_LOCUS4394 [CAO2818070.1]; AHQ_LOCUS9715 [CAO2824602.1]; AHQ_LOCUS2481 [CAO2815726.1]; AHQ_LOCUS3760 [CAO2817318.1]; AHQ_LOCUS24374 [CAO2842325.1]; AHQ_LOCUS11989 (fragment) [CAO2827348.1]; AHQ_LOCUS20037 [CAO2837073.1]; AHQ_LOCUS8929 [CAO2823627.1]; AHQ_LOCUS11617 [CAO2826887.1]; AHQ_LOCUS13659 [CAO2829351.1]; AHQ_LOCUS3758 [CAO2817314.1]; AHQ_LOCUS15865 [CAO2832048.1]; AHQ_LOCUS11986 (fragment) [CAO2827345.1]; AHQ_LOCUS24142 [CAO2842021.1]; AHQ_LOCUS4683 [CAO2818434.1]; AHQ_LOCUS18572 [CAO2835313.1]; AHQ_LOCUS17320 [CAO2833804.1]; AHQ_LOCUS11982 (fragment) [CAO2827341.1]; AHQ_LOCUS5434 [CAO2819379.1]; AHQ_LOCUS13162 [CAO2828749.1]; AHQ_LOCUS16764 [CAO2833123.1]; AHQ_LOCUS10285 [CAO2825268.1]; AHQ_LOCUS2112 [CAO2815273.1]; AHQ_LOCUS19934 [CAO2836948.1]; AHQ_LOCUS22803 (fragment) [CAO2840403.1]; AHQ_LOCUS12470 [CAO2827910.1]; AHQ_LOCUS15068 [CAO2831066.1]; AHQ_LOCUS14159 [CAO2829965.1]; AHQ_LOCUS14470 [CAO2830351.1]; AHQ_LOCUS11149 [CAO2826317.1]; AHQ_LOCUS10284 [CAO2825266.1]; AHQ_LOCUS17912 [CAO2834532.1]; AHQ_LOCUS13273 [CAO2828878.1]; AHQ_LOCUS13820 [CAO2829548.1]; AHQ_LOCUS20679 [CAO2837830.1]; AHQ_LOCUS7981 [CAO2822475.1]
GT116 (8): AHQ_LOCUS16987 [CAO2833399.1]; AHQ_LOCUS24811 [CAO2842857.1]; AHQ_LOCUS21204 [CAO2838457.1]; AHQ_LOCUS9107 [CAO2823853.1]; AHQ_LOCUS2418 [CAO2815649.1]; AHQ_LOCUS1278 [CAO2814273.1]; AHQ_LOCUS21628 [CAO2838965.1]; AHQ_LOCUS18546 [CAO2835283.1]
GTnc (5): AHQ_LOCUS13506 [CAO2829169.1]; AHQ_LOCUS13457 [CAO2829103.1]; AHQ_LOCUS8934 [CAO2823633.1]; AHQ_LOCUS3904 [CAO2817494.1]; AHQ_LOCUS14274 [CAO2830109.1]
PL1 (23): AHQ_LOCUS9189 [CAO2823954.1]; AHQ_LOCUS9341 (fragment) [CAO2824144.1]; AHQ_LOCUS9828 [CAO2824726.1]; AHQ_LOCUS15763 [CAO2831931.1]; AHQ_LOCUS13682 [CAO2829384.1]; AHQ_LOCUS23260 [CAO2840963.1]; AHQ_LOCUS22378 [CAO2839871.1]; AHQ_LOCUS13410 (fragment) [CAO2829047.1]; AHQ_LOCUS13681 [CAO2829382.1]; AHQ_LOCUS11504 [CAO2826754.1]; AHQ_LOCUS2922 [CAO2816264.1]; AHQ_LOCUS7501 [CAO2821890.1]; AHQ_LOCUS13900 [CAO2829641.1]; AHQ_LOCUS6675 [CAO2820898.1]; AHQ_LOCUS14326 [CAO2830182.1]; AHQ_LOCUS22885 [CAO2840505.1]; AHQ_LOCUS7318 [CAO2821644.1]; AHQ_LOCUS12848 [CAO2828356.1]; AHQ_LOCUS22382 [CAO2839875.1]; AHQ_LOCUS22066 [CAO2839483.1]; AHQ_LOCUS9579 [CAO2824436.1]; AHQ_LOCUS9651 [CAO2824516.1]; AHQ_LOCUS13411 [CAO2829048.1]
PL4 (6): AHQ_LOCUS17953 [CAO2834581.1]; AHQ_LOCUS17952 [CAO2834580.1]; AHQ_LOCUS17951 [CAO2834579.1]; AHQ_LOCUS13772 [CAO2829493.1]; AHQ_LOCUS13771 [CAO2829492.1]; AHQ_LOCUS17945 [CAO2834573.1]
CE8 (55): AHQ_LOCUS15819 [CAO2831994.1]; AHQ_LOCUS18382 (fragment) [CAO2835083.1]; AHQ_LOCUS11448 [CAO2826690.1]; AHQ_LOCUS7572 [CAO2821983.1]; AHQ_LOCUS20480 [CAO2837599.1]; AHQ_LOCUS1098 [CAO2814056.1]; AHQ_LOCUS8348 [CAO2822898.1]; AHQ_LOCUS18865 [CAO2835657.1]; AHQ_LOCUS22284 [CAO2839750.1]; AHQ_LOCUS1099 [CAO2814057.1]; AHQ_LOCUS24496 [CAO2842475.1]; AHQ_LOCUS16547 [CAO2832852.1]; AHQ_LOCUS11434 [CAO2826673.1]; AHQ_LOCUS7042 [CAO2821311.1]; AHQ_LOCUS17322 [CAO2833807.1]; AHQ_LOCUS21129 [CAO2838363.1]; AHQ_LOCUS20479 [CAO2837598.1]; AHQ_LOCUS18383 [CAO2835084.1]; AHQ_LOCUS22765 [CAO2840348.1]; AHQ_LOCUS6787 [CAO2821028.1]; AHQ_LOCUS14633 [CAO2830541.1]; AHQ_LOCUS4516 [CAO2818219.1]; AHQ_LOCUS8525 [CAO2823109.1]; AHQ_LOCUS2971 [CAO2816326.1]; AHQ_LOCUS21344 [CAO2838628.1]; AHQ_LOCUS8536 [CAO2823124.1]; AHQ_LOCUS23998 [CAO2841841.1]; AHQ_LOCUS23825 [CAO2841627.1]; AHQ_LOCUS16270 [CAO2832531.1]; AHQ_LOCUS22049 [CAO2839466.1]; AHQ_LOCUS16268 [CAO2832527.1]; AHQ_LOCUS2862 [CAO2816186.1]; AHQ_LOCUS22285 [CAO2839751.1]; AHQ_LOCUS6449 [CAO2820623.1]; AHQ_LOCUS18384 (fragment) [CAO2835085.1]; AHQ_LOCUS5829 [CAO2819859.1]; AHQ_LOCUS20481 [CAO2837600.1]; AHQ_LOCUS4518 [CAO2818222.1]; AHQ_LOCUS12301 (fragment) [CAO2827710.1]; AHQ_LOCUS23824 [CAO2841626.1]; AHQ_LOCUS21709 [CAO2839057.1]; AHQ_LOCUS19767 [CAO2836750.1]; AHQ_LOCUS587 [CAO2813460.1]; AHQ_LOCUS19904 [CAO2836917.1]; AHQ_LOCUS8528 [CAO2823115.1]; AHQ_LOCUS3158 [CAO2816557.1]; AHQ_LOCUS8524 (fragment) [CAO2823108.1]; AHQ_LOCUS17205 [CAO2833660.1]; AHQ_LOCUS7571 [CAO2821982.1]; AHQ_LOCUS10975 [CAO2826096.1]; AHQ_LOCUS22350 (fragment) [CAO2839831.1]; AHQ_LOCUS9846 [CAO2824749.1]; AHQ_LOCUS10976 [CAO2826097.1]; AHQ_LOCUS19765 [CAO2836748.1]; AHQ_LOCUS7215 [CAO2821528.1]
CE11 (1): AHQ_LOCUS12993 [CAO2828543.1]
CE13 (10): AHQ_LOCUS21517 [CAO2838830.1]; AHQ_LOCUS19858 [CAO2836861.1]; AHQ_LOCUS21107 [CAO2838337.1]; AHQ_LOCUS16208 [CAO2832456.1]; AHQ_LOCUS7447 [CAO2821815.1]; AHQ_LOCUS11965 [CAO2827314.1]; AHQ_LOCUS21516 [CAO2838829.1]; AHQ_LOCUS6384 [CAO2820545.1]; AHQ_LOCUS11966 [CAO2827316.1]; AHQ_LOCUS5757 (fragment) [CAO2819770.1]
CEnc (1): AHQ_LOCUS17449 [CAO2833961.1]
AA1 (17): AHQ_LOCUS23119 [CAO2840799.1]; AHQ_LOCUS15632 [CAO2831771.1]; AHQ_LOCUS9937 [CAO2824858.1]; AHQ_LOCUS10573 [CAO2825618.1]; AHQ_LOCUS10068 [CAO2825016.1]; AHQ_LOCUS3504 [CAO2816999.1]; AHQ_LOCUS4613 (fragment) [CAO2818344.1]; AHQ_LOCUS21989 [CAO2839392.1]; AHQ_LOCUS3595 [CAO2817106.1]; AHQ_LOCUS7348 [CAO2821683.1]; AHQ_LOCUS10671 [CAO2825742.1]; AHQ_LOCUS15863 [CAO2832046.1]; AHQ_LOCUS10179 [CAO2825142.1]; AHQ_LOCUS11774 [CAO2827078.1]; AHQ_LOCUS9936 [CAO2824857.1]; AHQ_LOCUS14573 [CAO2830472.1]; AHQ_LOCUS23060 [CAO2840722.1]
AA2 (8): AHQ_LOCUS15287 [CAO2831337.1]; AHQ_LOCUS15288 [CAO2831338.1]; AHQ_LOCUS3467 [CAO2816953.1]; AHQ_LOCUS101 (fragment) [CAO2812881.1]; AHQ_LOCUS22128 [CAO2839561.1]; AHQ_LOCUS1385 [CAO2814398.1]; AHQ_LOCUS2382 [CAO2815600.1]; AHQ_LOCUS17892 [CAO2834504.1]
AA3 (6): AHQ_LOCUS8666 [CAO2823292.1]; AHQ_LOCUS22638 [CAO2840188.1]; AHQ_LOCUS11874 [CAO2827207.1]; AHQ_LOCUS21597 [CAO2838925.1]; AHQ_LOCUS14745 [CAO2830671.1]; AHQ_LOCUS13189 (fragment) [CAO2828778.1]
AA5 (11): AHQ_LOCUS24722 [CAO2842753.1]; AHQ_LOCUS17971 (fragment) [CAO2834600.1]; AHQ_LOCUS9843 (fragment) [CAO2824745.1]; AHQ_LOCUS24049 (fragment) [CAO2841905.1]; AHQ_LOCUS20093 [CAO2837143.1]; AHQ_LOCUS15980 [CAO2832189.1]; AHQ_LOCUS8335 [CAO2822885.1]; AHQ_LOCUS24706 [CAO2842734.1]; AHQ_LOCUS11098 (fragment) [CAO2826255.1]; AHQ_LOCUS17970 [CAO2834599.1]; AHQ_LOCUS20083 (fragment) [CAO2837132.1]
AA6 (5): AHQ_LOCUS19150 [CAO2836005.1]; AHQ_LOCUS12808 [CAO2828308.1]; AHQ_LOCUS24750 [CAO2842784.1]; AHQ_LOCUS17030 [CAO2833452.1]; AHQ_LOCUS10193 [CAO2825161.1]
AAnc (13): AHQ_LOCUS21698 [CAO2839046.1]; AHQ_LOCUS4828 (fragment) [CAO2818606.1]; AHQ_LOCUS5124 [CAO2818978.1]; AHQ_LOCUS20367 [CAO2837458.1]; AHQ_LOCUS7304 [CAO2821629.1]; AHQ_LOCUS6173 [CAO2820281.1]; AHQ_LOCUS236 [CAO2813041.1]; AHQ_LOCUS14761 [CAO2830687.1]; AHQ_LOCUS16357 [CAO2832632.1]; AHQ_LOCUS12535 [CAO2827988.1]; AHQ_LOCUS239 [CAO2813045.1]; AHQ_LOCUS13879 (fragment) [CAO2829615.1]; AHQ_LOCUS24532 [CAO2842520.1]
CBM4+GH51 (1): AHQ_LOCUS4562 [CAO2818277.1]
CBM18 (7): AHQ_LOCUS12794 [CAO2828290.1]; AHQ_LOCUS14705 [CAO2830625.1]; AHQ_LOCUS12793 [CAO2828289.1]; AHQ_LOCUS8170 [CAO2822692.1]; AHQ_LOCUS8169 [CAO2822691.1]; AHQ_LOCUS10013 [CAO2824950.1]; AHQ_LOCUS8168 [CAO2822690.1]
CBM18+CBM18+CBM18+GH19 (1): AHQ_LOCUS7433 [CAO2821797.1]
CBM18+GH19 (8): AHQ_LOCUS24216 [CAO2842120.1]; AHQ_LOCUS20984 [CAO2838190.1]; AHQ_LOCUS20988 [CAO2838194.1]; AHQ_LOCUS21017 [CAO2838231.1]; AHQ_LOCUS13890 [CAO2829627.1]; AHQ_LOCUS24217 [CAO2842121.1]; AHQ_LOCUS24218 [CAO2842122.1]; AHQ_LOCUS13891 [CAO2829628.1]
CBM20 (2): AHQ_LOCUS23146 [CAO2840828.1]; AHQ_LOCUS15351 [CAO2831420.1]
CBM20+CBM20+GH77 (1): AHQ_LOCUS15454 [CAO2831544.1]
CBM43 (20): AHQ_LOCUS11586 [CAO2826853.1]; AHQ_LOCUS1314 [CAO2814314.1]; AHQ_LOCUS20731 [CAO2837885.1]; AHQ_LOCUS1286 [CAO2814282.1]; AHQ_LOCUS16885 [CAO2833272.1]; AHQ_LOCUS24315 [CAO2842251.1]; AHQ_LOCUS4739 [CAO2818507.1]; AHQ_LOCUS14351 [CAO2830217.1]; AHQ_LOCUS8890 (fragment) [CAO2823581.1]; AHQ_LOCUS8780 [CAO2823439.1]; AHQ_LOCUS5474 [CAO2819427.1]; AHQ_LOCUS8730 [CAO2823373.1]; AHQ_LOCUS20732 [CAO2837886.1]; AHQ_LOCUS16232 [CAO2832484.1]; AHQ_LOCUS24447 [CAO2842420.1]; AHQ_LOCUS15154 [CAO2831166.1]; AHQ_LOCUS19837 [CAO2836837.1]; AHQ_LOCUS7986 [CAO2822481.1]; AHQ_LOCUS9375 [CAO2824187.1]; AHQ_LOCUS286 [CAO2813101.1]
CBM45+CBM45 (3): AHQ_LOCUS299 [CAO2813117.1]; AHQ_LOCUS13255 [CAO2828854.1]; AHQ_LOCUS1471 [CAO2814506.1]
CBM45+CBM45+GH13 (1): AHQ_LOCUS13409 [CAO2829044.1]
CBM48 (8): AHQ_LOCUS19489 [CAO2836405.1]; AHQ_LOCUS8745 [CAO2823389.1]; AHQ_LOCUS19717 [CAO2836690.1]; AHQ_LOCUS1396 [CAO2814412.1]; AHQ_LOCUS16443 [CAO2832731.1]; AHQ_LOCUS13496 [CAO2829154.1]; AHQ_LOCUS3018 [CAO2816385.1]; AHQ_LOCUS24431 [CAO2842400.1]
CBM48+GH13 (6): AHQ_LOCUS17737 [CAO2834308.1]; AHQ_LOCUS21980 [CAO2839381.1]; AHQ_LOCUS23964 [CAO2841795.1]; AHQ_LOCUS21186 (fragment) [CAO2838436.1]; AHQ_LOCUS21822 [CAO2839197.1]; AHQ_LOCUS17271 [CAO2833745.1]
CBM50 (3): AHQ_LOCUS13845 [CAO2829578.1]; AHQ_LOCUS22175 [CAO2839622.1]; AHQ_LOCUS512 [CAO2813376.1]
CBM50+CBM50 (5): AHQ_LOCUS2483 [CAO2815729.1]; AHQ_LOCUS21790 [CAO2839160.1]; AHQ_LOCUS761 [CAO2813660.1]; AHQ_LOCUS3689 [CAO2817234.1]; AHQ_LOCUS8916 [CAO2823610.1]
CBM53+CBM53+CBM53+GT5 (2): AHQ_LOCUS24547 [CAO2842539.1]; AHQ_LOCUS8949 [CAO2823652.1]
CBM95+GT92 (4): AHQ_LOCUS24126 [CAO2842002.1]; AHQ_LOCUS8570 [CAO2823167.1]; AHQ_LOCUS19946 [CAO2836965.1]; AHQ_LOCUS9385 [CAO2824199.1]
CBMnc (14): AHQ_LOCUS7750 [CAO2822187.1]; AHQ_LOCUS11041 [CAO2826181.1]; AHQ_LOCUS22496 [CAO2840012.1]; AHQ_LOCUS24826 [CAO2842875.1]; AHQ_LOCUS14729 [CAO2830654.1]; AHQ_LOCUS20032 [CAO2837068.1]; AHQ_LOCUS24347 [CAO2842292.1]; AHQ_LOCUS6954 [CAO2821214.1]; AHQ_LOCUS15643 [CAO2831786.1]; AHQ_LOCUS10326 [CAO2825321.1]; AHQ_LOCUS2127 [CAO2815292.1]; AHQ_LOCUS16903 [CAO2833294.1]; AHQ_LOCUS9952 [CAO2824874.1]; AHQ_LOCUS21462 [CAO2838766.1]
CBMnc+CBMnc (5): AHQ_LOCUS1893 [CAO2815013.1]; AHQ_LOCUS21769 [CAO2839135.1]; AHQ_LOCUS9127 [CAO2823880.1]; AHQ_LOCUS19187 [CAO2836050.1]; AHQ_LOCUS10308 [CAO2825295.1]
CBMnc+CBMnc+CBMnc+CBMnc+GH10 (1): AHQ_LOCUS17394 [CAO2833892.1]
CBMnc+GH10 (4): AHQ_LOCUS2373 [CAO2815589.1]; AHQ_LOCUS15385 [CAO2831467.1]; AHQ_LOCUS15386 [CAO2831468.1]; AHQ_LOCUS2612 [CAO2815885.1]

Name of this entry: Amaranthus hypochondriacus (part 2 of 2).